# Multi-process regulation > circadian clock system > light-dependent circadian clock regulator (XCT)

Organism: Actinidia chinensis
Source: MapMan bin assignment (PLAZA 5.0)

Genes assigned to this bin (2):
- Actinidia00596
- Actinidia20485

Identifier: 27.1.9
Parent bin: Multi-process regulation > circadian clock system
